Glycerol degradation I

Organism: Avena sativa
Source: Plant Reactome R-ASA-1119321; GO: glycerol catabolic process (GO:0019563)

Inferred computationally, by protein orthology, from the curated rice pathway; names of forms and residue numbers follow that pathway's proteins.

Part of: Carbohydrate metabolism

Steps in order:

1. Glycerol kinase
Equation: ATP + Glycerol => ADP + G3P
Takes place in: cytosol
Catalysed by: glycerol kinase, glycerol kinase activity (EC 2.7.1.30)
Where:
  G3P = sn-glycerol 3-phosphate(2-)
  glycerol kinase = any of Homologues of FGGY family of carbohydrate kinases (LOC_OS04G55410), Homologues of FGGY family of carbohydrate kinases (LOC_OS02G08130)
  Homologues of FGGY family of carbohydrate kinases (LOC_OS04G55410) = any of AVESA.00001b.r3.2Cg0002936, AVESA.00001b.r3.2Ag0002238, AVESA.00001b.r3.2Dg0002163
  Homologues of FGGY family of carbohydrate kinases (LOC_OS02G08130) = any of AVESA.00001b.r3.6Cg0001905, AVESA.00001b.r3.6Cg0001907, AVESA.00001b.r3.2Dg0001059, AVESA.00001b.r3.6Ag0000153, AVESA.00001b.r3.6Ag0000155, AVESA.00001b.r3.2Dg0001057
Followed by: step 2

2. Glycerol-3-phosphate dehydrogenase
Equation: G3P + ubiquinone => DHAP + ubiquinol
Takes place in: cytosol
Catalysed by: AVESA.00001b.r3.5Dg0003118, glycerol-3-phosphate dehydrogenase (quinone) activity (EC 1.1.5.3)
Where:
  ubiquinone = ubiquinones
  DHAP = glycerone phosphate(2-)

Participating genes (10): AVESA.00001b.r3.2Ag0002238, AVESA.00001b.r3.2Cg0002936, AVESA.00001b.r3.2Dg0001057, AVESA.00001b.r3.2Dg0001059, AVESA.00001b.r3.2Dg0002163, AVESA.00001b.r3.5Dg0003118, AVESA.00001b.r3.6Ag0000153, AVESA.00001b.r3.6Ag0000155, AVESA.00001b.r3.6Cg0001905, AVESA.00001b.r3.6Cg0001907